L-methionine biosynthesis via de novo pathway in Rhodobacter xanthinilyticus

Class: Amino-acid biosynthesis. Proteins placed by automatic annotation (unreviewed entries).

Sub-pathway: L-homocysteine from O-succinyl-L-homoserine
Step 1 of 1. Genes: metZ (LPB142_11210, A0A1D9MDG1)
  O-succinyl-L-homoserine + hydrogen sulfide = L-homocysteine + succinate [RHEA:27826]

Sub-pathway: L-homoserine from L-aspartate
Step 1 of 3: aspartate kinase (EC 2.7.2.4). Genes: LPB142_04390 (A0A1D9MG83)
  L-aspartate + ATP = 4-phospho-L-aspartate + ADP [RHEA:23776]
Step 2 of 3: aspartate-semialdehyde dehydrogenase (EC 1.2.1.11). Genes: asd (LPB142_14950, A0A1D9MFD5)
  L-aspartate 4-semialdehyde + phosphate + NADP(+) = 4-phospho-L-aspartate + NADPH + H(+) [RHEA:24284]

Sub-pathway: O-acetyl-L-homoserine from L-homoserine
Step 1 of 1: homoserine O-acetyltransferase (EC 2.3.1.31). Genes: metAA (LPB142_09005, A0A1D9MC71)
  L-homoserine + acetyl-CoA = O-acetyl-L-homoserine + CoA [RHEA:13701]

Not placed at a step:
Other members. Genes: LPB142_04130 (A0A1D9M9R1)
